One subsystem of EMBL GEMs Novosphingobium subterraneum DSM 12447, a genome-scale metabolic model of Novosphingobium subterraneum DSM 12447: 6 reactions and 3 genes.
The model file names no subsystems; reactions are grouped by the subsystem or pathway that their identifiers have in BiGG, VMH, KEGG or MetaCyc, so a group may be only a fragment of its pathway.

reaction | equation | compartment | EC | gene rule | PMID
4 hydroxyphenylacetate 3 monooxygenase FADH2 | FADH2 + O2 + 4-Hydroxyphenylacetate → FAD + H2O + 3-4-Dihydroxyphenylacetate | cytosol | 1.14.14.9 | - | -
3 4 dihydroxyphenylacetate 2 3 dioxygenase | O2 + 3-4-Dihydroxyphenylacetate → H+ + 2-Hydroxy-5-carboxymethylmuconate-Semialdehyde | cytosol | 1.13.11.15 | - | -
4 carboxy 2 hydroxymuconate 6 semialdehyde dehydrogenase | H2O + NAD+ + 2-Hydroxy-5-carboxymethylmuconate-Semialdehyde → 2 H+ + NADH + 5-Carboxymethyl-2-hydroxymuconate | cytosol | 1.2.1.60 | - | -
5 carboxy 2 oxohept 3 enedioate decarboxylation | H+ + 5-Carboxy-2-oxohept-3-enedioate → CO2 + 2-Hydroxyhepta-2-4-dienedioate | cytosol | - | WP_039334727.1 | -
2hh24dd hydratase | H2O + 2-Hydroxyhepta-2-4-dienedioate → 4-Hydroxy-2-ketopimelate | cytosol | - | WP_010891050.1 | -
4h2kpi Lyase | 4-Hydroxy-2-ketopimelate → Pyruvate + Succinic semialdehyde | cytosol | 4.1.2.52 | WP_010891051.1 | -

Genes: WP_010891050.1, WP_010891051.1, WP_039334727.1

Subsystem: 4 hydroxyphenylacetate catabolism